Glycine biosynthesis in Microvirga guangxiensis

Class: Amino-acid biosynthesis. Proteins placed by automatic annotation (unreviewed entries).

Sub-pathway: glycine from L-serine
Step 1 of 1: glycine hydroxymethyltransferase (EC 2.1.2.1). Genes: glyA (SAMN02927923_02568, A0A1G5J9D9)
  (6R)-5,10-methylene-5,6,7,8-tetrahydrofolate + glycine + H2O = (6S)-5,6,7,8-tetrahydrofolate + L-serine [RHEA:15481]
